Organism: Setaria viridis
Source: MapMan bin assignment (PLAZA 5.0)

Endoplasmic reticulum (12):
- LOC117833431 (protein disulfide-isomerase)
- LOC117837810 (protein disulfide isomerase-like 5-1)
- LOC117841070 (endoplasmic reticulum oxidoreductin-1)
- LOC117844999 (protein disulfide isomerase-like 2-3)
- LOC117850069 (protein disulfide isomerase-like 1-4)
- LOC117852511 (protein disulfide isomerase-like 1-5)
- LOC117857447 (protein disulfide isomerase-like 5-3)
- LOC117857621 (protein disulfide isomerase-like 1-2)
- LOC117859092 (protein disulfide isomerase-like 2-2)
- LOC117863451 (protein disulfide isomerase-like 1-2)
- LOC117863839 (protein disulfide isomerase-like 5-2)
- LOC117864015 (protein disulfide isomerase-like 2-1)

Chloroplast (3):
- LOC117844714 (protein disulfide-isomerase SCO2)
- LOC117846342 (protein SPA, chloroplastic)
- LOC117836663 (thiol-disulfide oxidoreductase LTO1)

Mitochondrion (3):
- LOC117836251 (FAD-linked sulfhydryl oxidase ERV1)
- LOC117863770 (mitochondrial intermembrane space import and assembly protein 40 homolog)
- LOC117863637 (mitochondrial intermembrane space import and assembly protein 40 homolog)

Apoplast (1):
- LOC117848814 (sulfhydryl oxidase 1)

MapMan bin: Protein modification > cysteine disulfide formation
Identifier: 18.12
Parent bin: Protein modification
Child terms with annotated genes: Protein modification > cysteine disulfide formation > endoplasmic reticulum (12); Protein modification > cysteine disulfide formation > chloroplast (3); Protein modification > cysteine disulfide formation > mitochondrion (3); Protein modification > cysteine disulfide formation > apoplast (1)
